Clusters of the STRING functional association network
Organism: Cajanus cajan

Integral component of peroxisomal membrane, and Thioester transport: KK1_034803, KK1_032069, KK1_001574, KK1_018978, KK1_011531, KK1_023815, KK1_009207, KK1_004877, KK1_005923, KK1_021183
Protein import into peroxisome membrane, and Mitochondria fission 1 protein: KK1_032069, KK1_001574, KK1_011531, KK1_023815, KK1_021183
Protein import into peroxisome matrix: KK1_035842, KK1_028336, KK1_027860, KK1_025607, KK1_008111
Peptidase S1, PA clan, and Long-chain-alcohol oxidase activity: KK1_045442, KK1_041900, KK1_037839, KK1_035555, KK1_034243, KK1_031536, KK1_030482, KK1_000601, KK1_002511, KK1_014738, KK1_015724, KK1_016930, KK1_016931, KK1_016969, KK1_018245, KK1_012693, KK1_023857, KK1_010460, KK1_007369, KK1_020135, KK1_047617
Peptidase S1C, and Amine Oxidase reactions: KK1_041900, KK1_037839, KK1_031536, KK1_030482, KK1_002511, KK1_014738, KK1_015724, KK1_016930, KK1_016931, KK1_012693, KK1_023857, KK1_010460, KK1_007369, KK1_020135, KK1_047617
Peptidase S1C, and Amine Oxidase reactions: KK1_037839, KK1_031536, KK1_030482, KK1_002511, KK1_014738, KK1_015724, KK1_023857, KK1_010460, KK1_020135, KK1_047617
Peptidase S1, PA clan, chymotrypsin-like fold: KK1_037839, KK1_031536, KK1_030482, KK1_015724, KK1_020135
Long-chain-alcohol oxidase activity, and Alfin1-like, PHD finger: KK1_045442, KK1_035555, KK1_000601, KK1_016969, KK1_018245
Mixed, incl. Lipocalin Blc-like, and Mpv17/PMP22: KK1_048779, KK1_040822, KK1_014800, KK1_018270, KK1_050183, KK1_049593
Mixed, incl. Rdx family, and Afadin/alpha-actinin-binding: KK1_047234, KK1_040333, KK1_038137, KK1_037991, KK1_029338, KK1_029197, KK1_028407, KK1_024951, KK1_000258, KK1_003733, KK1_023118, KK1_016567, KK1_011801, KK1_008240
Mixed, incl. Afadin/alpha-actinin-binding, and Nit1/2, carbon-nitrogen hydrolase domain: KK1_047234, KK1_038137, KK1_029338, KK1_000258, KK1_008240
60s Acidic ribosomal protein, and Ribosomal protein L23: KK1_029577, KK1_028215, KK1_021775, KK1_021993, KK1_010339
Rdx family, and Spermatid development: KK1_040333, KK1_037991, KK1_029197, KK1_028407, KK1_016567
Sealing of the nuclear envelope (NE) by ESCRT-III, and Endosomal Sorting Complex Required For Transport (ESCRT): KK1_046528, KK1_045069, KK1_044763, KK1_044758, KK1_044760, KK1_044558, KK1_043534, KK1_042921, KK1_041331, KK1_041105, KK1_041103, KK1_039173, KK1_039016, KK1_038811, KK1_038931, KK1_036846, KK1_036856, KK1_036848, KK1_036860, KK1_035370, KK1_035280, KK1_034647, KK1_034018, KK1_031455, KK1_031163, KK1_030921, KK1_028971, KK1_028975, KK1_027089, KK1_024788, KK1_024497, KK1_000383, KK1_002444, KK1_004141, KK1_014389, KK1_014913, KK1_014927, KK1_023109, KK1_023365, KK1_023492, KK1_023613, KK1_016109, KK1_016973, KK1_017641, KK1_018255, KK1_013376, KK1_023853, KK1_023863, KK1_023948, KK1_022219, KK1_022390, KK1_008766, KK1_010215, KK1_010985, KK1_011254, KK1_006560, KK1_006880, KK1_007793, KK1_050482, KK1_049870
Sealing of the nuclear envelope (NE) by ESCRT-III, and Endosomal Sorting Complex Required For Transport (ESCRT): KK1_046528, KK1_044763, KK1_044758, KK1_044760, KK1_043534, KK1_042921, KK1_041331, KK1_041105, KK1_041103, KK1_039173, KK1_039016, KK1_038811, KK1_038931, KK1_036846, KK1_036856, KK1_036848, KK1_035370, KK1_035280, KK1_034647, KK1_034018, KK1_031455, KK1_031163, KK1_030921, KK1_028971, KK1_028975, KK1_027089, KK1_024788, KK1_000383, KK1_002444, KK1_004141, KK1_014389, KK1_014913, KK1_014927, KK1_023109, KK1_023365, KK1_023492, KK1_023613, KK1_016109, KK1_016973, KK1_017641, KK1_018255, KK1_013376, KK1_023853, KK1_023948, KK1_022219, KK1_022390, KK1_008766, KK1_010215, KK1_010985, KK1_011254, KK1_006560, KK1_006880, KK1_007793, KK1_050482, KK1_049870
Endosomal Sorting Complex Required For Transport (ESCRT), and Regulator of Vps4 activity in the MVB pathway: KK1_046528, KK1_044763, KK1_044758, KK1_044760, KK1_043534, KK1_042921, KK1_041331, KK1_041105, KK1_041103, KK1_039173, KK1_039016, KK1_038811, KK1_038931, KK1_036846, KK1_036848, KK1_035370, KK1_035280, KK1_034647, KK1_034018, KK1_031455, KK1_031163, KK1_030921, KK1_028971, KK1_028975, KK1_024788, KK1_000383, KK1_002444, KK1_004141, KK1_014389, KK1_014913, KK1_014927, KK1_023109, KK1_023365, KK1_023492, KK1_023613, KK1_016973, KK1_017641, KK1_018255, KK1_013376, KK1_023853, KK1_023948, KK1_022219, KK1_022390, KK1_010215, KK1_010985, KK1_011254, KK1_006560, KK1_007793, KK1_050482, KK1_049870
Endosomal Sorting Complex Required For Transport (ESCRT), and Regulator of Vps4 activity in the MVB pathway: KK1_044763, KK1_044758, KK1_044760, KK1_042921, KK1_041331, KK1_041105, KK1_041103, KK1_039016, KK1_038811, KK1_038931, KK1_036846, KK1_036848, KK1_035370, KK1_035280, KK1_034647, KK1_034018, KK1_031163, KK1_030921, KK1_028971, KK1_028975, KK1_024788, KK1_002444, KK1_004141, KK1_014389, KK1_014913, KK1_014927, KK1_023109, KK1_023365, KK1_023492, KK1_023613, KK1_016973, KK1_017641, KK1_018255, KK1_013376, KK1_023853, KK1_023948, KK1_022219, KK1_022390, KK1_010215, KK1_010985, KK1_011254, KK1_006560, KK1_007793, KK1_050482, KK1_049870
Endosomal Sorting Complex Required For Transport (ESCRT): KK1_044763, KK1_044758, KK1_044760, KK1_042921, KK1_041331, KK1_041105, KK1_041103, KK1_039016, KK1_038811, KK1_038931, KK1_036846, KK1_036848, KK1_035370, KK1_035280, KK1_034647, KK1_030921, KK1_004141, KK1_014389, KK1_014913, KK1_014927, KK1_023109, KK1_023365, KK1_023492, KK1_016973, KK1_018255, KK1_013376, KK1_023853, KK1_023948, KK1_022219, KK1_022390, KK1_010215, KK1_010985, KK1_011254, KK1_006560, KK1_007793, KK1_050482, KK1_049870
Endosomal Sorting Complex Required For Transport (ESCRT): KK1_044763, KK1_044758, KK1_044760, KK1_042921, KK1_041105, KK1_041103, KK1_039016, KK1_038811, KK1_036846, KK1_036848, KK1_035370, KK1_035280, KK1_034647, KK1_030921, KK1_004141, KK1_014389, KK1_014927, KK1_023109, KK1_023365, KK1_023492, KK1_016973, KK1_018255, KK1_023853, KK1_022219, KK1_022390, KK1_010215, KK1_010985, KK1_011254, KK1_006560, KK1_007793, KK1_050482, KK1_049870
Endosomal Sorting Complex Required For Transport (ESCRT): KK1_044763, KK1_044758, KK1_044760, KK1_041105, KK1_039016, KK1_038811, KK1_036846, KK1_036848, KK1_035370, KK1_035280, KK1_034647, KK1_030921, KK1_014389, KK1_014927, KK1_023109, KK1_023365, KK1_023492, KK1_016973, KK1_018255, KK1_023853, KK1_022219, KK1_022390, KK1_010215, KK1_010985, KK1_011254, KK1_007793, KK1_050482
Snf7, and MIT domain superfamily: KK1_041105, KK1_038811, KK1_036846, KK1_036848, KK1_035280, KK1_034647, KK1_014927, KK1_023109, KK1_016973, KK1_023853, KK1_022219, KK1_022390, KK1_010985, KK1_011254, KK1_007793
Multivesicular body: KK1_038811, KK1_036846, KK1_036848, KK1_034647, KK1_014927, KK1_023109, KK1_022219, KK1_022390, KK1_010985, KK1_011254
Vacuolar protein sorting-associated protein 4, MIT domain, and Snf7: KK1_034647, KK1_014927, KK1_023109, KK1_022390, KK1_011254
ESCRT complex: KK1_044763, KK1_044758, KK1_044760, KK1_039016, KK1_035370, KK1_030921, KK1_014389, KK1_023365, KK1_023492, KK1_018255, KK1_010215, KK1_050482
ESCRT assembly domain, and EAP30/Vps36 family: KK1_044760, KK1_039016, KK1_030921, KK1_014389, KK1_023365, KK1_023492, KK1_010215
Mixed, incl. Seipin family, and Spartin-like: KK1_045872, KK1_045161, KK1_043961, KK1_037967, KK1_038011, KK1_034620, KK1_031876, KK1_030785, KK1_029102, KK1_026229, KK1_002693, KK1_013921, KK1_018754, KK1_011478, KK1_012900, KK1_023904, KK1_021952, KK1_020153, KK1_020507, KK1_020546
Seipin family, and Spartin-like: KK1_043961, KK1_037967, KK1_038011, KK1_031876, KK1_002693, KK1_018754, KK1_012900, KK1_023904, KK1_021952, KK1_020153
Spartin-like, and Memory: KK1_031876, KK1_002693, KK1_012900, KK1_023904, KK1_021952
Mixed, incl. GSKIP domain, and Guanylate-binding protein, N-terminal: KK1_029102, KK1_026229, KK1_013921, KK1_011478, KK1_020507
Mixed, incl. 2-amino-3-carboxymuconate-6-semialdehyde decarboxylase, and Fruit dehiscence: KK1_038726, KK1_035978, KK1_032896, KK1_032172, KK1_031775, KK1_028057, KK1_027414, KK1_027415, KK1_018558, KK1_013141, KK1_013343, KK1_013342
Phosphoglycolate phosphatase-like, domain 2, and 2-amino-3-carboxymuconate-6-semialdehyde decarboxylase: KK1_032896, KK1_031775, KK1_027415, KK1_013343, KK1_013342
Mixed, incl. Fruit dehiscence, and Rejection of pollen from other species: KK1_035978, KK1_032172, KK1_028057, KK1_018558, KK1_013141
Mixed, incl. Glyoxal oxidase N-terminus, and tRNA 5-leader removal: KK1_044951, KK1_044414, KK1_042692, KK1_041164, KK1_041040, KK1_041035, KK1_040490, KK1_023252, KK1_037497, KK1_036911, KK1_034226, KK1_033691, KK1_033634, KK1_033635, KK1_033315, KK1_032252, KK1_031817, KK1_028098, KK1_027187, KK1_026491, KK1_025428, KK1_025125, KK1_000253, KK1_000291, KK1_000334, KK1_000465, KK1_003592, KK1_014011, KK1_023278, KK1_023688, KK1_016152, KK1_016144, KK1_018972, KK1_019385, KK1_012084, KK1_012638, KK1_013253, KK1_021520, KK1_021582, KK1_008573, KK1_008798, KK1_011039, KK1_005367, KK1_007168, KK1_007790, KK1_021022
Mixed, incl. Glyoxal oxidase N-terminus, and tRNA 5-leader removal: KK1_040490, KK1_023252, KK1_037497, KK1_033691, KK1_033634, KK1_033635, KK1_033315, KK1_031817, KK1_027187, KK1_026491, KK1_025428, KK1_025125, KK1_000253, KK1_014011, KK1_023278, KK1_016144, KK1_019385, KK1_013253, KK1_008573, KK1_008798, KK1_011039, KK1_005367, KK1_007168
Glyoxal oxidase N-terminus, and Nuclear transport factor 2: KK1_023252, KK1_033634, KK1_033635, KK1_033315, KK1_031817, KK1_027187, KK1_025125, KK1_000253, KK1_016144, KK1_013253, KK1_008798, KK1_011039
Glyoxal oxidase N-terminus, and NAD transmembrane transport: KK1_033635, KK1_033315, KK1_027187, KK1_016144, KK1_008798, KK1_011039
Mixed, incl. Ribosomal protein S15P, and Ribosomal protein S4, bacterial-type: KK1_044467, KK1_037415, KK1_028135, KK1_020532, KK1_050374
tRNA 5-leader removal, and Ribonuclease MRP complex: KK1_040490, KK1_037497, KK1_033691, KK1_026491, KK1_025428, KK1_014011, KK1_023278, KK1_019385, KK1_008573, KK1_005367, KK1_007168
Ribonuclease MRP complex, and Polymerase/histidinol phosphatase-like: KK1_026491, KK1_025428, KK1_014011, KK1_023278, KK1_019385
Mixed, incl. Casparian strip, and Beta-glucuronidase activity: KK1_044951, KK1_044414, KK1_042692, KK1_041040, KK1_041035, KK1_036911, KK1_034226, KK1_032252, KK1_028098, KK1_000291, KK1_000334, KK1_000465, KK1_003592, KK1_016152, KK1_018972, KK1_012084, KK1_012638, KK1_007790
